RNA degradation - Mycoplasmoides gallisepticum CA06_2006.052-5-2P
KEGG pathway mgac03018
Organism: Mycoplasmoides gallisepticum CA06_2006.052-5-2P (Prokaryotes > Bacteria > Mycoplasmatota > Mycoplasmoides)
The steps and any description are KEGG's general ones. This genome's genes are matched to them by orthology.
Class: Genetic Information Processing > Folding, sorting and degradation

The correct processing, quality control and turnover of cellular RNA molecules are critical to many aspects in the expression of genetic information. In eukaryotes, two major pathways of mRNA decay exist and both pathways are initiated by poly(A) shortening of the mRNA. In the 5' to 3' pathway, this is followed by decapping which then permits the 5' to 3' exonucleolytic degradation of transcripts. In the 3' to 5' pathway, the exosome, a large multisubunit complex, plays a key role. The exosome exists in archaeal cells, too. In bacteria, endoribonuclease E, a key enzyme involved in RNA decay and processing, organizes a protein complex called degradosome. RNase E or R interacts with the phosphate-dependent exoribonuclease polynucleotide phosphorylase, DEAD-box helicases, and additional factors in the RNA-degrading complex.

Genes:
eno (HFMG06CAA_3940): Enolase [K01689; EC 4.2.1.11]
rnr (HFMG06CAA_3588): exoribonuclease R (VacB) [K12573; EC 3.1.13.1]
cvfA (HFMG06CAA_3678): 2',3'-cyclic-nucleotide 2'-phosphodiesterase [K18682; EC 3.1.-.-]
HFMG06CAA_0133: hydrolase [K12574; EC 3.1.-.-]
HFMG06CAA_0590: putative hydrolase [K12574; EC 3.1.-.-]
pfkA (HFMG06CAA_3714): 6-phosphofructokinase [K00850; EC 2.7.1.11]
dnaK (HFMG06CAA_4242): chaperone protein dnaK (Heat shock protein 70) [K04043]
groEL (HFMG06CAA_3699): 60 kDa chaperonin Cpn60 [K04077; EC 5.6.1.7]
